A KEGG organism pathway
Organism: Vagococcus hydrophili (Prokaryotes > Bacteria > Bacilli > Vagococcus)
Derived from the reference map by orthology, which does not show that the pathway is active here.

Genes
  G7082_10685: alpha-mannosidase [K01191; EC 3.2.1.24]

Name of this pathway: Other glycan degradation - Vagococcus hydrophili
KEGG pathway vhy00511
Class: Metabolism > Glycan biosynthesis and metabolism
